# augustus_masked-scaffold04997-abinit-gene-0.10 targets (part 3 of 6)

Organism: Castanea mollissima
Source: PlantRegMap

Genes with the motif in their promoter, continued:
g34203, g70351, maker-scaffold02549-snap-gene-0.32, augustus_masked-scaffold03290-abinit-gene-0.0, maker-scaffold01395-snap-gene-0.43, maker-scaffold09299-snap-gene-0.12, maker-scaffold02428-augustus-gene-0.21, maker-scaffold07867-snap-gene-0.24, maker-scaffold06192-snap-gene-0.11, g64835, g54902, g63248, g22020, g1773, g7228, maker-scaffold01448-augustus-gene-0.23, g18594, g23912, g58665, g16152, augustus_masked-scaffold23012-abinit-gene-0.0, g55087, augustus_masked-scaffold09819-abinit-gene-0.4, maker-scaffold00280-snap-gene-0.32, maker-scaffold05219-snap-gene-0.17,
maker-scaffold10558-augustus-gene-0.7, g40245, maker-scaffold08326-augustus-gene-0.6, g60998, g64695, augustus_masked-scaffold16588-abinit-gene-0.0, maker-scaffold01628-augustus-gene-0.26, g42080, g40136, g46437, g35219, g61864, g23585, maker-scaffold15558-snap-gene-0.4, g10035, g26709, g10245, g3095, g68595, g31323, g16585, g22517, g33593, g46576, augustus_masked-scaffold23466-abinit-gene-0.0,
g45742, g72970, snap_masked-scaffold15802-abinit-gene-0.2, g13022, g7838, g29971, g55895, g45206, g37817, g40804, g70628, g36809, g50879, g26913, g11864, g3677, g63093, g30939, g78351, g25949, g75631, g58283, g44572, augustus_masked-scaffold33156-abinit-gene-0.1, maker-scaffold03834-augustus-gene-0.14,
maker-scaffold25410-augustus-gene-0.3, g56451, g17625, maker-scaffold07782-augustus-gene-0.11, maker-scaffold00006-snap-gene-1.56, g19315, augustus_masked-scaffold09467-abinit-gene-0.1, g1555, maker-scaffold04747-augustus-gene-0.13, augustus_masked-scaffold19815-abinit-gene-0.0, g33764, g4002, maker-scaffold04441-snap-gene-0.17, g55806, maker-scaffold01413-snap-gene-0.32, g37115, maker-scaffold05415-snap-gene-0.13, augustus_masked-scaffold12592-abinit-gene-0.0, g40014, maker-scaffold02056-augustus-gene-0.28, g33478, g9874, augustus_masked-scaffold04766-abinit-gene-0.5, g42146, g2053,
maker-scaffold01622-snap-gene-0.30, g62122, augustus_masked-scaffold05929-abinit-gene-0.5, g17951, g16176, maker-scaffold14418-snap-gene-0.5, maker-scaffold03580-snap-gene-0.26, maker-scaffold03941-snap-gene-0.30, g13037, maker-scaffold06012-augustus-gene-0.14, maker-scaffold02995-snap-gene-0.15, g31440, maker-scaffold00248-snap-gene-1.11, g14311, g68057, g11927, g57808, maker-scaffold10196-augustus-gene-0.14, augustus_masked-scaffold03480-abinit-gene-0.1, g52301, maker-scaffold03627-augustus-gene-0.13, maker-scaffold01062-snap-gene-0.41, g27965, g5443, maker-scaffold03541-augustus-gene-0.16,
maker-scaffold04875-augustus-gene-0.15, maker-scaffold12944-augustus-gene-0.4, snap_masked-scaffold32185-abinit-gene-0.4, snap_masked-scaffold02567-abinit-gene-0.20, augustus_masked-scaffold07334-abinit-gene-0.0, g38290, g6383, g79209, g7127, g34070, g38343, maker-scaffold11697-augustus-gene-0.5, snap_masked-scaffold05026-abinit-gene-0.13, g14281, g71509, maker-scaffold04676-augustus-gene-0.13, maker-scaffold01427-snap-gene-0.30, maker-scaffold01409-snap-gene-0.42, g16892, maker-scaffold00483-augustus-gene-0.30, snap_masked-scaffold03983-abinit-gene-0.15, g2022, g5978, g18664, g28532,
maker-scaffold06572-augustus-gene-0.6, maker-scaffold01060-augustus-gene-0.23, maker-scaffold00389-augustus-gene-1.14, g57284, maker-scaffold04010-snap-gene-0.20, maker-scaffold00293-snap-gene-0.38, g6518, augustus_masked-scaffold03716-abinit-gene-0.10, augustus_masked-scaffold01148-abinit-gene-0.10, g62626, g3476, maker-scaffold00239-augustus-gene-0.40, augustus_masked-scaffold07137-abinit-gene-0.1, g28695, g51177, g39043, g48038, g50792, maker-scaffold07995-snap-gene-0.10, maker-scaffold03801-snap-gene-0.26, augustus_masked-scaffold06378-abinit-gene-0.4, g63418, g37622, g44865, g48468,
maker-scaffold05119-augustus-gene-0.15, snap_masked-scaffold06587-abinit-gene-0.7, g67474, snap_masked-scaffold36395-abinit-gene-0.5, g73949, g43245, maker-scaffold08197-augustus-gene-0.9, g80260, g68577, g3719, maker-scaffold08824-augustus-gene-0.9, maker-scaffold00004-augustus-gene-2.31, g10141, g51699, g50668, g36551, g18124, maker-scaffold03930-augustus-gene-0.12, g46274, g15483, g32827, maker-scaffold06890-snap-gene-0.9, g35245, maker-scaffold05416-snap-gene-0.19, g46724,
g26168, maker-scaffold15698-snap-gene-0.0, g9663, g37103, maker-scaffold01178-augustus-gene-0.35, g12708, g79171, g35456, maker-scaffold00488-augustus-gene-0.25, maker-scaffold00671-augustus-gene-0.34, g33196, g379, maker-scaffold06310-augustus-gene-0.11, g15132, augustus_masked-scaffold00956-abinit-gene-0.9, g79730, maker-scaffold19284-snap-gene-0.11, g62861, g38058, g76367, g62266, maker-scaffold00237-snap-gene-0.41, maker-scaffold03700-snap-gene-0.23, augustus_masked-scaffold03527-abinit-gene-0.2, g2726,
g6763, maker-scaffold28713-snap-gene-0.2, g80302, g35562, g70986, g58803, g5984, g5695, g53475, g34873, g47155, maker-scaffold11271-snap-gene-0.24, maker-scaffold07242-snap-gene-0.8, g51673, g18934, g42298, g53948, g79876, g78118, maker-scaffold03805-augustus-gene-0.19, g8842, maker-scaffold02002-snap-gene-0.40, maker-scaffold08334-augustus-gene-0.12, g14521, maker-scaffold04950-augustus-gene-0.15,
g17913, augustus_masked-scaffold00311-abinit-gene-1.0, g63399, augustus_masked-scaffold22910-abinit-gene-0.0, g69845, maker-scaffold09408-snap-gene-0.13, g4103, maker-scaffold11988-snap-gene-0.16, augustus_masked-scaffold00563-abinit-gene-0.6, augustus_masked-scaffold16070-abinit-gene-0.0, g5966, g42440, augustus_masked-scaffold02300-abinit-gene-0.7, g22194, augustus_masked-scaffold02692-abinit-gene-0.7, g61771, augustus_masked-scaffold27697-abinit-gene-0.1, g61169, snap_masked-scaffold14059-abinit-gene-0.3, g37592, maker-scaffold04701-snap-gene-0.17, augustus_masked-scaffold10461-abinit-gene-0.0, g64227, maker-scaffold00300-snap-gene-1.26, g26320,
g77140, augustus_masked-scaffold02049-abinit-gene-0.8, g16127, maker-scaffold02033-snap-gene-0.32, g56300, g76181, g31716, g53074, augustus_masked-scaffold07185-abinit-gene-0.2, maker-scaffold00935-snap-gene-0.33, maker-scaffold02825-snap-gene-0.34, maker-scaffold20208-snap-gene-0.4, maker-scaffold04098-augustus-gene-0.14, maker-scaffold01538-augustus-gene-0.19, maker-scaffold12336-augustus-gene-0.8, g35362, g74161, g68297, maker-scaffold06851-snap-gene-0.14, g31854, snap_masked-scaffold14620-abinit-gene-0.3, maker-scaffold05657-snap-gene-0.13, g9804, g7217, maker-scaffold02932-snap-gene-0.18,
g79555, g80267, snap_masked-scaffold35378-abinit-gene-0.3, g50020, maker-scaffold00045-snap-gene-1.66, maker-scaffold15525-augustus-gene-0.5, maker-scaffold04541-snap-gene-0.11, g58791, g71037, g31741, augustus_masked-scaffold02364-abinit-gene-0.0, snap_masked-scaffold06140-abinit-gene-0.9, maker-scaffold07644-snap-gene-0.12, maker-scaffold01683-augustus-gene-0.30, snap_masked-scaffold08000-abinit-gene-0.8, maker-scaffold00761-augustus-gene-0.50, g7658, g66304, g80224, maker-scaffold08152-augustus-gene-0.6, g27494, augustus_masked-scaffold06241-abinit-gene-0.3, g73049, g30064, g78731,
g67873, maker-scaffold09780-augustus-gene-0.8, snap_masked-scaffold34484-abinit-gene-0.6, g21557, g12676, augustus_masked-scaffold05348-abinit-gene-0.0, augustus_masked-scaffold08328-abinit-gene-0.0, maker-scaffold01954-augustus-gene-0.26, g48213, augustus_masked-scaffold34101-abinit-gene-0.0, g15983, g37826, maker-scaffold06007-snap-gene-0.23, maker-scaffold04161-snap-gene-0.26, g71139, augustus_masked-scaffold08599-abinit-gene-0.3, augustus_masked-scaffold00827-abinit-gene-0.12, g35982, g31076, augustus_masked-scaffold34661-abinit-gene-0.0, g72408, maker-scaffold21622-snap-gene-0.2, maker-scaffold00472-augustus-gene-0.29, g34720, g45724,
maker-scaffold30101-snap-gene-0.3, g17692, maker-scaffold00695-augustus-gene-0.32, maker-scaffold17662-augustus-gene-0.3, g73189, g44446, g79759, g61868, g7987, g3694, g12940, g20812, g16033, g79664, augustus_masked-scaffold04440-abinit-gene-0.3, g32399, maker-scaffold00265-snap-gene-0.31, g7077, maker-scaffold04410-snap-gene-0.23, g29348, g60357, maker-scaffold03532-snap-gene-0.19, g32524, g35820, maker-scaffold05494-snap-gene-0.11,
augustus_masked-scaffold00361-abinit-gene-0.7, g44909, g18026, g51212, g11889, maker-scaffold21660-snap-gene-0.5, g25840, g7602, g23617, g72780, g41519, augustus_masked-scaffold00081-abinit-gene-1.2, g16713, augustus_masked-scaffold01331-abinit-gene-0.5, g67925, g16078, g16773, maker-scaffold01669-snap-gene-0.32, g11167, maker-scaffold00657-snap-gene-0.38, snap_masked-scaffold00172-abinit-gene-1.21, g5977, maker-scaffold03548-snap-gene-0.20, g32969, g49867,
augustus_masked-scaffold02785-abinit-gene-0.1, g65771, g263, g69921, g51658, g36312, g18127, g75929, maker-scaffold00837-snap-gene-0.55, maker-scaffold04816-augustus-gene-0.21, maker-scaffold01235-snap-gene-0.26, g70468, g57723, g16289, maker-scaffold01260-snap-gene-0.21, maker-scaffold02940-augustus-gene-0.17, g72058, g12883, g79922, maker-scaffold01184-snap-gene-0.31, maker-scaffold01215-augustus-gene-0.36, g22064, maker-scaffold04099-snap-gene-0.9, maker-scaffold02037-augustus-gene-0.14, g9951,
g43462, snap_masked-scaffold03433-abinit-gene-0.14, g41793, g57496, g3940, maker-scaffold02009-augustus-gene-0.24, augustus_masked-scaffold10247-abinit-gene-0.1, maker-scaffold06371-snap-gene-0.15, g21780, maker-scaffold01437-augustus-gene-0.26, augustus_masked-scaffold05275-abinit-gene-0.1, g62880, maker-scaffold00105-augustus-gene-0.37, maker-scaffold00004-snap-gene-1.40, g13237, g31208, maker-scaffold12040-snap-gene-0.9, g28352, g43883, maker-scaffold00021-augustus-gene-0.50, maker-scaffold19688-augustus-gene-0.3, maker-scaffold11605-snap-gene-0.13, snap_masked-scaffold01227-abinit-gene-0.23, g69060, snap_masked-scaffold08869-abinit-gene-0.6,
augustus_masked-scaffold20967-abinit-gene-0.1, augustus_masked-scaffold05190-abinit-gene-0.0, g64552, g6838, g33188, g18176, maker-scaffold00041-snap-gene-0.46, g31070, g49937, augustus_masked-scaffold07761-abinit-gene-0.2, g19218, g74170, g35956, g1676, g72589, g49158, augustus_masked-scaffold10699-abinit-gene-0.1, g36129, g75273, maker-scaffold09380-snap-gene-0.12, g47282, g34152, maker-scaffold18710-snap-gene-0.8, g53185, g77452,
augustus_masked-scaffold02142-abinit-gene-0.2, g56076, maker-scaffold02583-augustus-gene-0.32, g53437, g69555, maker-scaffold06087-snap-gene-0.8, g60211, g33223, snap_masked-scaffold03390-abinit-gene-0.20, g48030, g49221, maker-scaffold00362-snap-gene-1.12, g76623, g60012, maker-scaffold33367-snap-gene-0.2, g80040, g31537, g79737, g18683, g6553, g22705, augustus_masked-scaffold00326-abinit-gene-0.10, maker-scaffold08869-snap-gene-0.13, g62174, maker-scaffold21284-snap-gene-0.3,
g29949, g7321, g41214, maker-scaffold00181-augustus-gene-0.32, g38198, snap_masked-scaffold10024-abinit-gene-0.9, g44055, maker-scaffold06064-snap-gene-0.15, maker-scaffold00205-snap-gene-0.29, g16754, snap_masked-scaffold07576-abinit-gene-0.5, g58285, g42805, g32851, g41638, g13993, g3099, g73607, maker-scaffold00036-augustus-gene-1.33, g8771, g12916, g36936, maker-scaffold01092-snap-gene-0.48, g18965, g66812,
g23810, g21556, maker-scaffold01980-snap-gene-0.38, augustus_masked-scaffold03254-abinit-gene-0.5, g30909, maker-scaffold01391-augustus-gene-0.13, g33523, g27908, augustus_masked-scaffold14514-abinit-gene-0.1, g25607, maker-scaffold05041-snap-gene-0.17, g15278, g27869, g78978, g47711, g54097, augustus_masked-scaffold34683-abinit-gene-0.0, snap_masked-scaffold11139-abinit-gene-0.3, maker-scaffold08225-augustus-gene-0.9, maker-scaffold08851-augustus-gene-0.9, augustus_masked-scaffold04836-abinit-gene-0.2, g42297, g21028, maker-scaffold00057-augustus-gene-1.53, g20219,
g64854, maker-scaffold13648-snap-gene-0.7, g52380, g79921, g42853, g53290, g43715, g18783, g78092, g6708, g77274, g78275, g13005, g1501, maker-scaffold06297-augustus-gene-0.7, g75142, augustus_masked-scaffold04061-abinit-gene-0.1, maker-scaffold09096-snap-gene-0.15, maker-scaffold18979-snap-gene-0.4, g3080, maker-scaffold20138-snap-gene-0.5, maker-scaffold26644-augustus-gene-0.4, g27638, augustus_masked-scaffold26385-abinit-gene-0.0, g3536,
maker-scaffold02010-snap-gene-0.18, g14580, maker-scaffold03772-augustus-gene-0.16, g18945, maker-scaffold07636-snap-gene-0.8, maker-scaffold00334-snap-gene-0.47, maker-scaffold06216-snap-gene-0.14, g31746, maker-scaffold02283-augustus-gene-0.20, maker-scaffold06544-augustus-gene-0.15, maker-scaffold11430-snap-gene-0.8, g80003, g69050, maker-scaffold27485-augustus-gene-0.4, augustus_masked-scaffold29634-abinit-gene-0.0, maker-scaffold12512-augustus-gene-0.9, g66251, maker-scaffold00321-snap-gene-1.12, g41756, g63402, snap_masked-scaffold27663-abinit-gene-0.1, g51251, g50917, snap_masked-scaffold28814-abinit-gene-0.7, g8785,
g49211, g37608, g2329, g59184, augustus_masked-scaffold03363-abinit-gene-0.1, augustus_masked-scaffold22193-abinit-gene-0.1, g67996, maker-scaffold05008-snap-gene-0.32, g29811, g33906, g58623, g37610, g76692, maker-scaffold03260-augustus-gene-0.21, maker-scaffold02767-augustus-gene-0.24, g79649, augustus_masked-scaffold00047-abinit-gene-0.0, maker-scaffold07880-snap-gene-0.19, g16896, g23070, maker-scaffold08241-augustus-gene-0.6, g67587, g62414, augustus_masked-scaffold05635-abinit-gene-0.1, augustus_masked-scaffold36348-abinit-gene-0.0,
augustus_masked-scaffold02094-abinit-gene-0.7, snap_masked-scaffold39397-abinit-gene-0.2, augustus_masked-scaffold03502-abinit-gene-0.9, g38848, g35923, g19563, g22994, augustus_masked-scaffold05899-abinit-gene-0.3, g707, maker-scaffold06179-snap-gene-0.14, augustus_masked-scaffold02306-abinit-gene-0.10, snap_masked-scaffold10177-abinit-gene-0.1, snap_masked-scaffold36251-abinit-gene-0.2, g16308, g54734, g11672, g68077, augustus_masked-scaffold04602-abinit-gene-0.6, maker-scaffold12052-augustus-gene-0.5, g59279, maker-scaffold18014-snap-gene-0.5, g60721, maker-scaffold02160-snap-gene-0.24, g24669, g45372,
maker-scaffold07377-snap-gene-0.16, g60112, g17846, g73381, g21891, g29236, augustus_masked-scaffold00552-abinit-gene-0.0, g31098, maker-scaffold00979-augustus-gene-0.29, g42679, g76498, g5502, maker-scaffold00775-augustus-gene-0.34, g75310, maker-scaffold37132-augustus-gene-0.2, g19644, g69207, maker-scaffold06393-augustus-gene-0.9, g70595, g51037, g80110, maker-scaffold02693-snap-gene-0.36, g29469, g47439, g79089,
g25913, g77395, maker-scaffold03167-snap-gene-0.20, g71513, augustus_masked-scaffold04084-abinit-gene-0.5, maker-scaffold01606-augustus-gene-0.25, g79354, g9299, maker-scaffold04662-augustus-gene-0.23, g30877, maker-scaffold12015-snap-gene-0.6, maker-scaffold00033-snap-gene-1.40, g79946, g56934, g22510, maker-scaffold19146-snap-gene-0.3, g64146, augustus_masked-scaffold04687-abinit-gene-0.7, g80193, g61356, maker-scaffold02940-augustus-gene-0.16, g55774, augustus_masked-scaffold00019-abinit-gene-0.5, g18697, maker-scaffold04141-augustus-gene-0.7,
g2232, augustus_masked-scaffold26996-abinit-gene-0.0, g68576, g62681, g61203, g44683, augustus_masked-scaffold06962-abinit-gene-0.0, g62779, g23147, g71429, g56325, g69306, maker-scaffold08386-augustus-gene-0.7, g16248, augustus_masked-scaffold11262-abinit-gene-0.3, g18432, maker-scaffold00506-snap-gene-0.31, augustus_masked-scaffold09801-abinit-gene-0.1, g23161, g50839, g34501, g34923, g74386, maker-scaffold00955-snap-gene-0.28, augustus_masked-scaffold08651-abinit-gene-0.4,
augustus_masked-scaffold03308-abinit-gene-0.1, maker-scaffold10456-augustus-gene-0.12, maker-scaffold00965-augustus-gene-0.44, g74949, g79113, g51586, maker-scaffold06455-snap-gene-0.18, g9947, g77341, augustus_masked-scaffold01426-abinit-gene-0.6, snap_masked-scaffold18145-abinit-gene-0.1, augustus_masked-scaffold08938-abinit-gene-0.0, g77522, g76250, g39585, maker-scaffold00865-snap-gene-0.35, augustus_masked-scaffold01349-abinit-gene-0.4, g16137, g51920, augustus_masked-scaffold00884-abinit-gene-0.8, g23265, g10950, maker-scaffold00122-augustus-gene-1.33, g6297, g24651,
snap_masked-scaffold35224-abinit-gene-0.2, maker-scaffold02531-augustus-gene-0.21, g29664, maker-scaffold00059-augustus-gene-1.42, maker-scaffold38417-snap-gene-0.3, g78283, g20645, maker-scaffold01727-snap-gene-0.42, g36610, g72329, g34017, g37156, maker-scaffold31002-snap-gene-0.3, augustus_masked-scaffold03445-abinit-gene-0.4, g69288, g38904, maker-scaffold01727-augustus-gene-0.33, augustus_masked-scaffold07922-abinit-gene-0.3, g6627, g28356, maker-scaffold27319-augustus-gene-0.4, maker-scaffold00394-augustus-gene-0.35, maker-scaffold09767-snap-gene-0.8, maker-scaffold05820-snap-gene-0.15, g65883,
maker-scaffold10580-augustus-gene-0.8, g31417, g35365, g36687, snap_masked-scaffold04563-abinit-gene-0.3, g89, snap_masked-scaffold36134-abinit-gene-0.5, maker-scaffold01718-snap-gene-0.38, g76833, g33516, augustus_masked-scaffold24624-abinit-gene-0.0, g72910, maker-scaffold01098-augustus-gene-0.31, maker-scaffold01496-augustus-gene-0.31, snap_masked-scaffold04584-abinit-gene-0.6, g55286, augustus_masked-scaffold18350-abinit-gene-0.1, g10284, g13525, augustus_masked-scaffold05080-abinit-gene-0.0, maker-scaffold05228-augustus-gene-0.14, g36296, augustus_masked-scaffold01009-abinit-gene-0.18, snap_masked-scaffold39435-abinit-gene-0.2, maker-scaffold05185-augustus-gene-0.9,
g16388, augustus_masked-scaffold00419-abinit-gene-0.4, g41027, maker-scaffold06216-augustus-gene-0.10, g78183, augustus_masked-scaffold00606-abinit-gene-0.17, augustus_masked-scaffold05468-abinit-gene-0.0, g76664, g15484, g15905, maker-scaffold02849-snap-gene-0.25, g30465, g15817, g3816, augustus_masked-scaffold00766-abinit-gene-0.13, g80144, maker-scaffold02154-augustus-gene-0.21, maker-scaffold30255-snap-gene-0.6, g1320, g38467, g23880, g4689, g74220, maker-scaffold03061-augustus-gene-0.19, maker-scaffold03713-snap-gene-0.22,
g25134, maker-scaffold21691-snap-gene-0.7, g16744, maker-scaffold09967-augustus-gene-0.8, g64958, g21385, g33570, g684, maker-scaffold05857-augustus-gene-0.13, g72158, g74703, g37090, g60180, g30344, g11286, snap_masked-scaffold03694-abinit-gene-0.6, g56768, maker-scaffold16308-augustus-gene-0.4, g53458, g11598, maker-scaffold03506-augustus-gene-0.17, maker-scaffold01198-augustus-gene-0.28, augustus_masked-scaffold00214-abinit-gene-0.0, g75301, maker-scaffold07968-snap-gene-0.11,
g2996, g58387, snap_masked-scaffold04593-abinit-gene-0.8, g31227, g1097, g13781, g69466, augustus_masked-scaffold20233-abinit-gene-0.0, g77549, g15208, g48077, maker-scaffold07040-augustus-gene-0.11, g29725, g6108, g59887, g4127, maker-scaffold19167-snap-gene-0.4, g67727, augustus_masked-scaffold23941-abinit-gene-0.1, maker-scaffold14766-snap-gene-0.5, g17872, maker-scaffold19179-snap-gene-0.5, g42052, g31210, g6552,
augustus_masked-scaffold14222-abinit-gene-0.0, maker-scaffold02140-augustus-gene-0.22, maker-scaffold00823-augustus-gene-0.46, g53605, augustus_masked-scaffold00530-abinit-gene-0.1, maker-scaffold03931-snap-gene-0.16, g2340, g34186, maker-scaffold05619-snap-gene-0.15, g12579, augustus_masked-scaffold11509-abinit-gene-0.1, maker-scaffold00278-augustus-gene-0.34, maker-scaffold08791-snap-gene-0.5, g78845, maker-scaffold03822-snap-gene-0.17, g24342, g12732, g1737, g39841, g52775, g58653, g47195, g62154, augustus_masked-scaffold04304-abinit-gene-0.0, maker-scaffold09364-augustus-gene-0.6,
g17266, g12289, g30580, g33796, g57541, g54509, g72024, maker-scaffold00076-snap-gene-0.53, g46973, maker-scaffold01004-augustus-gene-0.38, g13400, maker-scaffold04746-snap-gene-0.20, g53736, snap_masked-scaffold33507-abinit-gene-0.1, g63158, g17248, maker-scaffold00371-snap-gene-0.30, maker-scaffold14381-snap-gene-0.9, g52041, g29832, augustus_masked-scaffold22845-abinit-gene-0.0, augustus_masked-scaffold19405-abinit-gene-0.1, g43087, g59170, g66258,
g16573, maker-scaffold00109-augustus-gene-1.25, maker-scaffold15504-snap-gene-0.8, maker-scaffold01524-snap-gene-0.33, maker-scaffold00050-snap-gene-1.61, snap_masked-scaffold14620-abinit-gene-0.5, maker-scaffold02342-snap-gene-0.23, augustus_masked-scaffold04813-abinit-gene-0.5, g23104, maker-scaffold00352-augustus-gene-0.35, snap_masked-scaffold03819-abinit-gene-0.15, g27366, maker-scaffold00024-augustus-gene-1.50, maker-scaffold01479-augustus-gene-0.26, g51399, g31499, g63002, g30577, g7282, g78632, g43964, snap_masked-scaffold36491-abinit-gene-0.2, g78623, maker-scaffold04070-snap-gene-0.14, g42513,
g10752, g71935, maker-scaffold02014-snap-gene-0.32, g51171, g3796, maker-scaffold04269-augustus-gene-0.26, maker-scaffold02999-augustus-gene-0.25, g32261, g42081, g37552, g11585, g6078, g60651, maker-scaffold01874-snap-gene-0.31, g80204, g7412, maker-scaffold00476-augustus-gene-0.38, g40651, g76137, g13236, augustus_masked-scaffold04345-abinit-gene-0.0, g24093, g59801, g7642, g29442,
g32017, g8754, g70879, maker-scaffold00297-snap-gene-1.22, snap_masked-scaffold09854-abinit-gene-0.4, augustus_masked-scaffold02960-abinit-gene-0.1, g36026, g20746, g44345, g77901, g59547, snap_masked-scaffold03404-abinit-gene-0.13, augustus_masked-scaffold03713-abinit-gene-0.3, snap_masked-scaffold18672-abinit-gene-0.2, maker-scaffold04097-augustus-gene-0.20, g11455, g9474, maker-scaffold00293-snap-gene-0.41, g63388, g2322, g58921, maker-scaffold01162-augustus-gene-0.22, g33120, g52995, g16788,
augustus_masked-scaffold01514-abinit-gene-0.4, g29777, maker-scaffold02303-augustus-gene-0.25, maker-scaffold05832-snap-gene-0.5, g27546, g24721, maker-scaffold34926-snap-gene-0.2, g7039, g40491, g21731, maker-scaffold00034-augustus-gene-0.21, g12904, maker-scaffold10248-snap-gene-0.5, g50145, maker-scaffold20627-snap-gene-0.3, g8789, maker-scaffold07644-augustus-gene-0.11, augustus_masked-scaffold33771-abinit-gene-0.0, g65734, maker-scaffold13218-snap-gene-0.5, maker-scaffold00202-augustus-gene-0.30, g37584, maker-scaffold01727-augustus-gene-0.32, g76989, g30980,
maker-scaffold31015-snap-gene-0.8, snap_masked-scaffold25394-abinit-gene-0.4, g53370, g5752, g38192, g72831, g41930, g61619, g2770, augustus_masked-scaffold14185-abinit-gene-0.0, maker-scaffold08025-augustus-gene-0.12, g53924, g53123, g11496, g26412, maker-scaffold12068-augustus-gene-0.10, g79036, augustus_masked-scaffold02769-abinit-gene-0.1, g16226, g77536, maker-scaffold01126-augustus-gene-0.34, g22531, g49900, g23017, maker-scaffold00410-augustus-gene-0.50,
g55602, maker-scaffold01576-snap-gene-0.32, g57238, maker-scaffold00891-augustus-gene-0.33, g26772, g1378, maker-scaffold05224-augustus-gene-0.17, g35060, g5258, g3946, maker-scaffold02226-augustus-gene-0.29, g10372, g80139, maker-scaffold00820-snap-gene-0.49, g11168, augustus_masked-scaffold02567-abinit-gene-0.10, g80268, augustus_masked-scaffold13758-abinit-gene-0.0, g25744, g7514, g72164, g10459, augustus_masked-scaffold05722-abinit-gene-0.0, maker-scaffold10230-augustus-gene-0.7, snap_masked-scaffold25438-abinit-gene-0.2,
g12192, augustus_masked-scaffold06186-abinit-gene-0.0, g5792, snap_masked-scaffold22865-abinit-gene-0.2, g10506, g67686, g30227, g16478, g46262, g41676, g25511, g56257, g45899, g65368, g1221, g28561, g66454, maker-scaffold10073-snap-gene-0.11, maker-scaffold00005-snap-gene-2.51, g4390, g32947, g74069, g32293, g49748, g1452,
g17871, g62819, g24349, g11244, maker-scaffold09633-augustus-gene-0.11, g69404, g5451, maker-scaffold22041-augustus-gene-0.1, g40407, g77835, g40425, maker-scaffold07020-snap-gene-0.8, g18283, g77149, snap_masked-scaffold01142-abinit-gene-0.22, snap_masked-scaffold24325-abinit-gene-0.1, maker-scaffold06816-augustus-gene-0.7, maker-scaffold01146-snap-gene-0.45, augustus_masked-scaffold00664-abinit-gene-0.3, g26938, g31289, maker-scaffold00737-augustus-gene-0.36, g2032, g77674, g47020,
g79054, augustus_masked-scaffold01462-abinit-gene-0.6, g29916, g22820, g80142, g32260, maker-scaffold02813-augustus-gene-0.15, g12978, g22574, g76853, g28303, g49325, augustus_masked-scaffold31694-abinit-gene-0.1, maker-scaffold00079-augustus-gene-0.30, maker-scaffold17316-snap-gene-0.6, g9069, g32241, g832, maker-scaffold09409-augustus-gene-0.6, g27748, g73914, maker-scaffold24425-augustus-gene-0.5, maker-scaffold01342-augustus-gene-0.30, g79824, maker-scaffold24161-augustus-gene-0.4,
g3139, maker-scaffold01693-augustus-gene-0.30, maker-scaffold08457-snap-gene-0.10, g9135, g57881, g63286, g63713, g41856, g79844, augustus_masked-scaffold02463-abinit-gene-0.3, maker-scaffold02432-snap-gene-0.33, g17628, g35846, g6831, g35449, g594, maker-scaffold00237-snap-gene-0.37, g66214, g51689, g72130, g20410, g8194, g50866, augustus_masked-scaffold02965-abinit-gene-0.4, g43657,
g18152, maker-scaffold02966-augustus-gene-0.11, g16158, g28181, g74549, g41891, maker-scaffold11273-snap-gene-0.7, g8303, g14115, maker-scaffold07918-snap-gene-0.10, augustus_masked-scaffold14937-abinit-gene-0.0, g42881, maker-scaffold03350-snap-gene-0.23, g78425, maker-scaffold05232-augustus-gene-0.16, maker-scaffold05738-augustus-gene-0.11, g32567, g59089, maker-scaffold01469-augustus-gene-0.29, g13554, g1329, g68158, g65291, maker-scaffold22537-snap-gene-0.5, maker-scaffold01572-augustus-gene-0.32,
augustus_masked-scaffold06766-abinit-gene-0.1, g57511, snap_masked-scaffold01585-abinit-gene-0.19, g51554, maker-scaffold09571-snap-gene-0.8, g28743, g57233, g53425, g14979, g15765, g63510, g77686, g17512, g62745, g4096, maker-scaffold04631-augustus-gene-0.18, augustus_masked-scaffold03181-abinit-gene-0.7, g72659, g14349, g19796, g56966, g34506, g71460, maker-scaffold01425-snap-gene-0.54, g56515,
g53118, g55530, g62590, maker-scaffold05754-snap-gene-0.15, maker-scaffold01663-augustus-gene-0.31, g64873, g40156, g31569, g32011, g74239, g80073, g42798, g69933, maker-scaffold27168-augustus-gene-0.0, augustus_masked-scaffold05143-abinit-gene-0.2, maker-scaffold23053-snap-gene-0.3, g71812, g8888, maker-scaffold06360-augustus-gene-0.17, g45980, g5617, maker-scaffold01335-augustus-gene-0.51, g11479, augustus_masked-scaffold00644-abinit-gene-0.14, g57257,
g4576, augustus_masked-scaffold02946-abinit-gene-0.1, g78093, g19843, g40578, g79588, g6691, g12605, g50802, g5633, g59689, g64874, g60697, g50605, augustus_masked-scaffold02500-abinit-gene-0.2, augustus_masked-scaffold19228-abinit-gene-0.0, maker-scaffold03775-augustus-gene-0.15, g34006, g79197, g72409, g53243, maker-scaffold04480-snap-gene-0.14, g31420, augustus_masked-scaffold05394-abinit-gene-0.0, maker-scaffold07538-snap-gene-0.18,
g36319, g32268, g53006, maker-scaffold08244-snap-gene-0.19, g73871, g54501, snap_masked-scaffold04111-abinit-gene-0.8, maker-scaffold13289-snap-gene-0.6, g62800, maker-scaffold06380-snap-gene-0.9, maker-scaffold00906-snap-gene-0.42, g41841, maker-scaffold00890-augustus-gene-0.34, augustus_masked-scaffold00164-abinit-gene-1.2, maker-scaffold04150-augustus-gene-0.12, maker-scaffold03500-augustus-gene-0.23, g4523, maker-scaffold04730-augustus-gene-0.13, g52654, augustus_masked-scaffold00073-abinit-gene-1.4, g24791, g1873, g23900, maker-scaffold05021-augustus-gene-0.11, augustus_masked-scaffold03941-abinit-gene-0.2
